Aminoacyl-tRNA biosynthesis - Nitratidesulfovibrio vulgaris Miyazaki F
KEGG pathway dvm00970
Organism: Nitratidesulfovibrio vulgaris Miyazaki F (Prokaryotes > Bacteria > Thermodesulfobacteriota > Nitratidesulfovibrio)
Derived from the reference map by orthology, which does not show that the pathway is active here.
Class: Genetic Information Processing > Translation

Reactions:
  L-Tyrosine => L-Tyrosyl-tRNA(Tyr). ATP + L-Tyrosine + tRNA(Tyr) <=> AMP + Diphosphate + L-Tyrosyl-tRNA(Tyr) (R02918, EC 6.1.1.1). Catalysed by tyrosyl-tRNA synthetase: DvMF_1356.
  L-Alanine => L-Alanyl-tRNA. ATP + L-Alanine + tRNA(Ala) <=> AMP + Diphosphate + L-Alanyl-tRNA (R03038, EC 6.1.1.7). Catalysed by alanyl-tRNA synthetase: DvMF_0877.
  L-Arginine => L-Arginyl-tRNA(Arg). ATP + L-Arginine + tRNA(Arg) <=> AMP + Diphosphate + L-Arginyl-tRNA(Arg) (R03646, EC 6.1.1.19). Catalysed by arginyl-tRNA synthetase: DvMF_0850.
  L-Asparagine => L-Asparaginyl-tRNA(Asn). ATP + L-Asparagine + tRNA(Asn) <=> AMP + Diphosphate + L-Asparaginyl-tRNA(Asn) (R03648, EC 6.1.1.22). Catalysed by asparaginyl-tRNA synthetase: DvMF_2087.
  L-Asparaginyl-tRNA(Asn) => L-Aspartyl-tRNA(Asn). L-Asparaginyl-tRNA(Asn) + L-Glutamate + Orthophosphate + ADP <=> L-Aspartyl-tRNA(Asn) + L-Glutamine + ATP + H2O (R04212, EC 6.3.5.6). Catalysed by aspartyl-tRNA(Asn)/glutamyl-tRNA(Gln) amidotransferase subunit A: DvMF_2838; aspartyl-tRNA(Asn)/glutamyl-tRNA(Gln) amidotransferase subunit B: DvMF_0578; aspartyl-tRNA(Asn)/glutamyl-tRNA(Gln) amidotransferase subunit C: DvMF_2837.
  L-Cysteine => L-Cysteinyl-tRNA(Cys). ATP + L-Cysteine + tRNA(Cys) <=> AMP + Diphosphate + L-Cysteinyl-tRNA(Cys) (R03650, EC 6.1.1.16). Catalysed by cysteinyl-tRNA synthetase: DvMF_0482.
  L-Glutamine => Glutaminyl-tRNA. ATP + L-Glutamine + tRNA(Gln) <=> AMP + Diphosphate + Glutaminyl-tRNA (R03652, EC 6.1.1.18). Catalysed by glutaminyl-tRNA synthetase: DvMF_1485.
  Glutaminyl-tRNA => L-Glutamyl-tRNA(Gln). Glutaminyl-tRNA + L-Glutamate + Orthophosphate + ADP <=> L-Glutamyl-tRNA(Gln) + L-Glutamine + ATP + H2O (R03905, EC 6.3.5.7). Catalysed by aspartyl-tRNA(Asn)/glutamyl-tRNA(Gln) amidotransferase subunit A: DvMF_2838; aspartyl-tRNA(Asn)/glutamyl-tRNA(Gln) amidotransferase subunit B: DvMF_0578; aspartyl-tRNA(Asn)/glutamyl-tRNA(Gln) amidotransferase subunit C: DvMF_2837.
  Glycine => Glycyl-tRNA(Gly). ATP + Glycine + tRNA(Gly) <=> AMP + Diphosphate + Glycyl-tRNA(Gly) (R03654, EC 6.1.1.14). Catalysed by glycyl-tRNA synthetase alpha chain: DvMF_0290; glycyl-tRNA synthetase beta chain: DvMF_0291.
  L-Histidine => L-Histidyl-tRNA(His). ATP + L-Histidine + tRNA(His) <=> AMP + Diphosphate + L-Histidyl-tRNA(His) (R03655, EC 6.1.1.21). Catalysed by histidyl-tRNA synthetase: DvMF_2037.
  L-Isoleucine => L-Isoleucyl-tRNA(Ile). ATP + L-Isoleucine + tRNA(Ile) <=> AMP + Diphosphate + L-Isoleucyl-tRNA(Ile) (R03656, EC 6.1.1.5). Catalysed by isoleucyl-tRNA synthetase: DvMF_0266.
  L-Leucine => L-Leucyl-tRNA. ATP + L-Leucine + tRNA(Leu) <=> AMP + Diphosphate + L-Leucyl-tRNA (R03657, EC 6.1.1.4). Catalysed by leucyl-tRNA synthetase: DvMF_3090.
  L-Lysine => L-Lysyl-tRNA. ATP + L-Lysine + tRNA(Lys) <=> AMP + Diphosphate + L-Lysyl-tRNA (R03658, EC 6.1.1.6). Catalysed by lysyl-tRNA synthetase, class II: DvMF_2993.
  L-Methionine => L-Methionyl-tRNA. ATP + L-Methionine + tRNA(Met) <=> AMP + Diphosphate + L-Methionyl-tRNA (R03659, EC 6.1.1.10). Catalysed by methionyl-tRNA synthetase: DvMF_0759.
  L-Methionyl-tRNA + 10-Formyltetrahydrofolate <=> Tetrahydrofolate + N-Formylmethionyl-tRNA (R03940, EC 2.1.2.9). Catalysed by methionyl-tRNA formyltransferase: DvMF_2040.
  L-Phenylalanine => L-Phenylalanyl-tRNA(Phe). ATP + L-Phenylalanine + tRNA(Phe) <=> AMP + Diphosphate + L-Phenylalanyl-tRNA(Phe) (R03660, EC 6.1.1.20). Catalysed by phenylalanyl-tRNA synthetase alpha chain: DvMF_0980; phenylalanyl-tRNA synthetase beta chain: DvMF_0979.
  L-Proline => L-Prolyl-tRNA(Pro). ATP + L-Proline + tRNA(Pro) <=> AMP + Diphosphate + L-Prolyl-tRNA(Pro) (R03661, EC 6.1.1.15). Catalysed by prolyl-tRNA synthetase: DvMF_0121.
  L-Serine => L-Seryl-tRNA(Ser). ATP + L-Serine + tRNA(Ser) <=> AMP + Diphosphate + L-Seryl-tRNA(Ser) (R03662, EC 6.1.1.11). Catalysed by seryl-tRNA synthetase: DvMF_2224.
  L-Threonine => L-Threonyl-tRNA(Thr). ATP + L-Threonine + tRNA(Thr) <=> AMP + Diphosphate + L-Threonyl-tRNA(Thr) (R03663, EC 6.1.1.3). Catalysed by threonyl-tRNA synthetase: DvMF_0984.
  L-Tryptophan => L-Tryptophanyl-tRNA(Trp). ATP + L-Tryptophan + tRNA(Trp) <=> AMP + Diphosphate + L-Tryptophanyl-tRNA(Trp) (R03664, EC 6.1.1.2). Catalysed by tryptophanyl-tRNA synthetase: DvMF_2336.
  L-Valine => L-Valyl-tRNA(Val). ATP + L-Valine + tRNA(Val) <=> AMP + Diphosphate + L-Valyl-tRNA(Val) (R03665, EC 6.1.1.9). Catalysed by valyl-tRNA synthetase: DvMF_2765.
  L-Aspartate => L-Aspartyl-tRNA(Asp). tRNA(Asp) + L-Aspartate + ATP <=> L-Aspartyl-tRNA(Asp) + Diphosphate + AMP (R05577, EC 6.1.1.12). Catalysed by aspartyl-tRNA synthetase: DvMF_2038.
  L-Glutamate => L-Glutamyl-tRNA(Glu). tRNA(Glu) + L-Glutamate + ATP <=> L-Glutamyl-tRNA(Glu) + Diphosphate + AMP (R05578, EC 6.1.1.17). Catalysed by glutamyl-tRNA synthetase: DvMF_0334, DvMF_0996.
  L-Serine => L-Seryl-tRNA(Sec). ATP + L-Serine + tRNA(Sec) <=> AMP + Diphosphate + L-Seryl-tRNA(Sec) (R08218, EC 6.1.1.11). Catalysed by seryl-tRNA synthetase: DvMF_2224.
  L-Seryl-tRNA(Sec) => L-Selenocysteinyl-tRNA(Sec). L-Seryl-tRNA(Sec) + Selenophosphoric acid <=> L-Selenocysteinyl-tRNA(Sec) + Orthophosphate (R08219, EC 2.9.1.1). Catalysed by L-seryl-tRNA(Ser) seleniumtransferase: DvMF_1311.

Other genes on the map:
  DvMF_R0053: tRNA-Ala [K14218]
  DvMF_R0055: tRNA-Ala [K14218]
  DvMF_R0032: tRNA-Ala [K14218]
  DvMF_R0064: tRNA-Ala [K14218]
  DvMF_R0058: tRNA-Ala [K14218]
  DvMF_R0025: tRNA-Ala [K14218]
  DvMF_R0080: tRNA-Ala [K14218]
  DvMF_R0037: tRNA-Arg [K14219]
  DvMF_R0054: tRNA-Arg [K14219]
  DvMF_R0016: tRNA-Arg [K14219]
  DvMF_R0010: tRNA-Arg [K14219]
  DvMF_R0011: tRNA-Arg [K14219]
  DvMF_R0012: tRNA-Arg [K14219]
  DvMF_R0076: tRNA-Asn [K14220]
  DvMF_R0077: tRNA-Asn [K14220]
  DvMF_R0046: tRNA-Asp [K14221]
  DvMF_R0045: tRNA-Asp [K14221]
  DvMF_R0004: tRNA-Cys [K14222]
  DvMF_R0043: tRNA-Gln [K14223]
  DvMF_R0020: tRNA-Gln [K14223]
  DvMF_R0070: tRNA-Glu [K14224]
  DvMF_R0071: tRNA-Glu [K14224]
  DvMF_R0044: tRNA-Glu [K14224]
  DvMF_R0001: tRNA-Gly [K14225]
  DvMF_R0005: tRNA-Gly [K14225]
  DvMF_R0003: tRNA-Gly [K14225]
  DvMF_R0002: tRNA-Gly [K14225]
  DvMF_R0040: tRNA-Gly [K14225]
  DvMF_R0069: tRNA-His [K14226]
  DvMF_R0026: tRNA-Ile [K14227]
  DvMF_R0063: tRNA-Ile [K14227]
  DvMF_R0057: tRNA-Ile [K14227]
  DvMF_R0033: tRNA-Ile [K14227]
  DvMF_R0017: tRNA-Leu [K14228]
  DvMF_R0035: tRNA-Leu [K14228]
  DvMF_R0079: tRNA-Leu [K14228]
  DvMF_R0052: tRNA-Leu [K14228]
  DvMF_R0049: tRNA-Leu [K14228]
  DvMF_R0008: tRNA-Leu [K14228]
  DvMF_R0029: tRNA-Leu [K14228]
  DvMF_R0078: tRNA-Lys [K14229]
  DvMF_R0061: tRNA-Lys [K14229]
  DvMF_R0018: tRNA-Met [K14230]
  DvMF_R0021: tRNA-Met [K14230]
  DvMF_R0067: tRNA-Met [K14230]
  DvMF_R0015: tRNA-Met [K14230]
  DvMF_R0068: tRNA-Phe [K14231]
  DvMF_R0013: tRNA-Pro [K14232]
  DvMF_R0022: tRNA-Pro [K14232]
  DvMF_R0050: tRNA-Pro [K14232]
  DvMF_R0075: tRNA-Ser [K14233]
  DvMF_R0009: tRNA-Ser [K14233]
  DvMF_R0072: tRNA-Ser [K14233]
  DvMF_R0073: tRNA-Ser [K14233]
  DvMF_R0051: tRNA-Thr [K14234]
  DvMF_R0006: tRNA-Thr [K14234]
  DvMF_R0038: tRNA-Thr [K14234]
  DvMF_R0041: tRNA-Thr [K14234]
  DvMF_R0042: tRNA-Trp [K14235]
  DvMF_R0039: tRNA-Tyr [K14236]
  DvMF_R0028: tRNA-Val [K14237]
  DvMF_R0047: tRNA-Val [K14237]
  DvMF_R0048: tRNA-Val [K14237]
  DvMF_R0007: tRNA-Sec [K14238]

Compounds on the reference map, across all species:
L-Glutamate; Glycine; L-Alanine; L-Lysine; L-Aspartate; L-Arginine; L-Glutamine; L-Serine; L-Methionine; L-Tryptophan; L-Phenylalanine; L-Tyrosine; L-Cysteine; Tetrahydrofolate; L-Leucine; L-Histidine; L-Proline; L-Asparagine; L-Valine; L-Threonine; 10-Formyltetrahydrofolate; L-Isoleucine; L-Alanyl-tRNA; O-Phospho-L-serine; L-Lysyl-tRNA; L-Leucyl-tRNA; L-Arginyl-tRNA(Arg); Glutaminyl-tRNA; Glycyl-tRNA(Gly); L-Methionyl-tRNA; L-Seryl-tRNA(Ser); L-Valyl-tRNA(Val); L-Prolyl-tRNA(Pro); L-Tyrosyl-tRNA(Tyr); L-Aspartyl-tRNA(Asp); L-Glutamyl-tRNA(Glu); L-Histidyl-tRNA(His); L-Threonyl-tRNA(Thr); L-Cysteinyl-tRNA(Cys); L-Isoleucyl-tRNA(Ile); N-Formylmethionyl-tRNA; L-Asparaginyl-tRNA(Asn); L-Phenylalanyl-tRNA(Phe); L-Tryptophanyl-tRNA(Trp); L-Glutamyl-tRNA(Gln); L-Aspartyl-tRNA(Asn); L-Seryl-tRNA(Sec); L-Selenocysteinyl-tRNA(Sec); L-Pyrrolysine; O-Phosphoseryl-tRNA(Sec); O-Phosphoseryl-tRNA(Cys); L-Pyrrolysyl-tRNA(Pyl)

Related pathways:
  Alanine, aspartate and glutamate metabolism; Glycine, serine and threonine metabolism; Cysteine and methionine metabolism; Valine, leucine and isoleucine biosynthesis; Lysine biosynthesis; Arginine and proline metabolism; Histidine metabolism; Tryptophan metabolism; Phenylalanine, tyrosine and tryptophan biosynthesis
